# Solute transport > channels > anion channel (SLAC)

Organism: Anthoceros agrestis
Source: MapMan bin assignment (PLAZA 5.0)

Genes assigned to this bin (1):
- AagrBONN_evm.TU.Sc2ySwM_369.468

Identifier: 24.3.10
Parent bin: Solute transport > channels
